Organism: Lotus japonicus
Source: MapMan bin assignment (PLAZA 5.0)

Genes assigned to this bin (1):
- Lj1g0011638

MapMan bin: RNA processing > mRNA silencing > miRNA pathway > miRNA nuclear export factor (HASTY)
Identifier: 16.9.2.5
Parent bin: RNA processing > mRNA silencing > miRNA pathway
